A KEGG organism pathway
Organism: Hyphomicrobium sp. MC1 (Prokaryotes > Bacteria > Alphaproteobacteria > Hyphomicrobium)
Derived from the reference map by orthology, which does not show that the pathway is active here.

[Reactions]
  Squalene <=> Diploptene (R07322, EC 5.4.99.17). Catalysed by squalene-hopene/tetraprenyl-beta-curcumene cyclase: shc (HYPMC_3771).
  Squalene => Diplopterol. Squalene + H2O <=> Diplopterol (R07323, EC 4.2.1.129). Catalysed by squalene-hopene/tetraprenyl-beta-curcumene cyclase: shc.

Name of this pathway: Sesquiterpenoid and triterpenoid biosynthesis - Hyphomicrobium sp. MC1
KEGG pathway hmc00909
Class: Metabolism > Metabolism of terpenoids and polyketides
